Organism: Desulfurococcus amylolyticus 1221n, genome GCF_000020905.1 (Crenarchaeota); 1 of 11 orthologous groups of one pathway present.

- PrsA, Phosphoribosylpyrophosphate synthetase (COG0462; EC 2.7.6.1): DKAM_RS02580 (WP_048058807.1, 300 aa)
Not found in this genome: HisG (COG0040), HisI2 (COG0140), HisI1 (COG0139), HisA (COG0106), HisF (COG0107), HisH (COG0118), HisB2 (COG0131), HisB1/GmhB (COG0241), HIS2 (COG1387), HisD (COG0141)

Pathway or system: Histidine biosynthesis.
